One subsystem of EMBL GEMs Acinetobacter indicus CIP 110367, a genome-scale metabolic model of Acinetobacter indicus CIP 110367: 8 reactions and 9 genes.
The model file names no subsystems; reactions are grouped by the subsystem or pathway that their identifiers have in BiGG, VMH, KEGG or MetaCyc, so a group may be only a fragment of its pathway.

- ATP + (R)-Glycerate -> D-Glycerate 2-phosphate + ADP + H+ in the cytosol. Glycerate kinase (EC 2.7.1.31), encoded by WP_016659577.1.
- 3-Phospho-D-glycerate + NAD+ -> 3-Phosphohydroxypyruvate + H+ + NADH in the cytosol. Phosphoglycerate dehydrogenase (EC 1.1.1.95), encoded by serA.
- 3-Phosphohydroxypyruvate + L-Glutamate -> 2-Oxoglutarate + O-Phospho-L-serine in the cytosol. Phosphoserine transaminase (EC 2.6.1.52), encoded by WP_005176549.1.
- H2O + O-Phospho-L-serine -> Phosphate + L-Serine in the cytosol. Phosphoserine phosphatase (L-serine) (EC 3.1.3.3), encoded by serB or GA693_RS14430 or WP_016659021.1 or WP_016659136.1.
- L-Serine + 5,6,7,8-Tetrahydrofolate <-> Glycine + H2O + 5,10-Methylenetetrahydrofolate in the cytosol. Glycine hydroxymethyltransferase, reversible (EC 2.1.2.1), encoded by glyA.
- Acetyl-CoA + Glycine <-> L-2-Amino-3-oxobutanoate + CoA in the cytosol. Glycine C-acetyltransferase (EC 2.3.1.37), no gene assigned.
- L-Serine -> Ammonium + Pyruvate in the cytosol. L-serine deaminase (EC 4.3.1.19), encoded by WP_016658176.1.
- H2O + O-Phospho-L-serine -> Phosphate + L-Serine in the periplasm. Phospho-L-serine phosphatase (periplasmic) (EC 3.1.3.3), no gene assigned.

Subsystem: Glycine and Serine Metabolism